# RNA degradation - Roseobacter algicola (ex Choi et al. 2025) (nom. illeg.)
KEGG pathway ralg03018
Organism: Roseobacter algicola (ex Choi et al. 2025) (nom. illeg.) (Prokaryotes > Bacteria > Alphaproteobacteria > Roseobacter)
Derived from the reference map by orthology, which does not show that the pathway is active here.
Only part of this genome's gene assignments is listed here.
Class: Genetic Information Processing > Folding, sorting and degradation

## Genes
* pnp (AB4K19_018260): polyribonucleotide nucleotidyltransferase [K00962; EC 2.7.7.8]
* eno (AB4K19_008240): enolase 1/2/3 [K01689; EC 4.2.1.11]
* rho (AB4K19_016900): transcription termination factor Rho [K03628]
* hfq (AB4K19_006755): host factor-I protein [K03666]
* dnaK (AB4K19_016620): molecular chaperone DnaK [K04043]
* groL (AB4K19_013620): chaperonin GroEL [K04077; EC 5.6.1.7]
